EMBL GEMs Sporolactobacillus vineae DSM 21990 SL153: Lysine metabolism
Organism: Sporolactobacillus vineae DSM 21990 SL153
6 reactions and 4 genes.
The model file names no subsystems; reactions are grouped by the subsystem or pathway that their identifiers have in BiGG, VMH, KEGG or MetaCyc, so a group may be only a fragment of its pathway.

- L-Lysine + O2 => CO2 + H+ + H2O + 5-Aminopentanamide in the cytosol. Lysine oxygenase (EC 1.13.12.2), no gene assigned.
- H2O + 5-Aminopentanamide => 5-Aminopentanoate + Ammonia in the cytosol. APENTAMAH (EC 3.5.1.30), encoded by WP_010632440.1.
- 2-Oxoglutarate + 5-Aminopentanoate <=> L-Glutamate + 5-Oxopentanoate in the cytosol. 5-aminopentanoate:2-oxoglutarate aminotransferase (EC 2.6.1.48), encoded by WP_010631852.1.
- H2O + NAD+ + 5-Oxopentanoate => 2 H+ + NADH + Glutarate in the cytosol. Glutarate-semialdehyde:NAD+ oxidoreductase (EC 1.2.1.20), encoded by WP_010631553.1 or WP_010632610.1.
- ATP + CoA + Glutarate => ADP + Phosphate + Glutaryl-CoA in the cytosol. Glutaryl-CoA synthetase (EC 6.2.1.6), no gene assigned.
- FAD + H+ + Glutaryl-CoA => Crotonoyl-CoA + CO2 + FADH2 in the cytosol. Glutaryl-CoA dehydrogenase (citosol) (EC 1.3.99.7), no gene assigned.